Pathway: Glycerolipid metabolism - Thioclava nitratireducens
KEGG pathway thw00561
Organism: Thioclava nitratireducens (Prokaryotes > Bacteria > Alphaproteobacteria > Thioclava)
Projected from a reference pathway through KEGG orthologs, so not all of it need apply to this organism.
Class: Metabolism > Lipid metabolism

Reactions:
  1-Acyl-sn-glycerol 3-phosphate => Phosphatidate. Phosphatidate + CoA <=> 1-Acyl-sn-glycerol 3-phosphate + Acyl-CoA (R02241, EC 2.3.1.51). Catalysed by 1-acyl-sn-glycerol-3-phosphate acyltransferase: BMG03_02635, BMG03_17155.
  Glycerol => sn-Glycerol 3-phosphate. ATP + Glycerol <=> ADP + sn-Glycerol 3-phosphate (R00847, EC 2.7.1.30). Catalysed by glycerol kinase: BMG03_02690, BMG03_02765.
  Acyl phosphate + sn-Glycerol 3-phosphate => 1-Acyl-sn-glycerol 3-phosphate. Acyl phosphate + sn-Glycerol 3-phosphate <=> 1-Acyl-sn-glycerol 3-phosphate + Orthophosphate (R12241, EC 2.3.1.275). Catalysed by acyl phosphate:glycerol-3-phosphate acyltransferase: BMG03_03965.
  1,2-Diacyl-sn-glycerol => Phosphatidate. ATP + 1,2-Diacyl-sn-glycerol <=> ADP + Phosphatidate (R02240, EC 2.7.1.107). Catalysed by diacylglycerol kinase (ATP): BMG03_15960.
  Digalactosyl-diacylglycerol => 1,2-Diacyl-3-beta-D-galactosyl-sn-glycerol. Digalactosyl-diacylglycerol + H2O <=> 1,2-Diacyl-3-beta-D-galactosyl-sn-glycerol + D-Galactose (R04470, EC 3.2.1.22). Catalysed by alpha-galactosidase: BMG03_05620.
  Glycerone => Glycerone phosphate. Phosphoenolpyruvate + Glycerone <=> Pyruvate + Glycerone phosphate (R01012, EC 2.7.1.121). Catalysed by phosphoenolpyruvate---glycerone phosphotransferase subunit DhaK: BMG03_05555; phosphoenolpyruvate---glycerone phosphotransferase subunit DhaL: BMG03_05560.
  D-Glyceraldehyde <=> D-Glycerate. D-Glyceraldehyde + NAD+ + H2O <=> D-Glycerate + NADH + H+ (R01752, EC 1.2.1.3). Catalysed by aldehyde dehydrogenase (NAD+): BMG03_02945, BMG03_07245, BMG03_14750, BMG03_18585.
  D-Glycerate => 2-Phospho-D-glycerate. D-Glycerate + ATP <=> 2-Phospho-D-glycerate + ADP (R08572, EC 2.7.1.165). Catalysed by glycerate 2-kinase: BMG03_14445.
  Acyl-[acyl-carrier protein] => Acyl phosphate. Acyl-[acyl-carrier protein] + Orthophosphate <=> Acyl phosphate + Acyl-carrier protein (R12240, EC 2.3.1.274). Catalysed by phosphate acyltransferase: BMG03_13360.
